# HMGN2
Organism: Homo sapiens
Evidence: text mining, prediction, high-throughput screens or automatic expansion of pathway diagrams; not curated as such by hand
Identifier: P05204
Protein name: Non-histone chromosomal protein HMG-17

Text-mined or predicted regulation:
- PITX2 (Pituitary homeobox 2) induces transcription of HMGN2 [ExTRI; PMID 18045789, 23975681]
- Transcription factors without a cited paper, each regulates transcription of HMGN2: CEBPA, FOXP1, HNF4A, SOX2, TFAP2C [PAZAR, DoRothEA confidence D]; CXXC4, E2F5, HMGN3, MYNN, NFYB, PAX6, SP4, STAT5A, ZHX1 [ReMap, DoRothEA confidence D]; E2F6, GATA2 [ENCODE-distal]; MITF [HOCOMOCO, PAZAR, DoRothEA confidence C]; TP53 [ARACNe-GTEx, RegNetwork, TRED, DoRothEA confidence D]; USF1 [ENCODE-proximal]; USF2 [HOCOMOCO, JASPAR, ReMap, DoRothEA confidence C]